# Fluorobenzoate degradation - Mycolicibacterium helvum
KEGG pathway mhev00364
Organism: Mycolicibacterium helvum (Prokaryotes > Bacteria > Actinomycetota > Mycolicibacterium)
The steps and any description are KEGG's general ones. This genome's genes are matched to them by orthology.
Class: Metabolism > Xenobiotics biodegradation and metabolism

[Reactions]
5-Fluoromuconolactone => 2-Maleylacetate. 5-Fluoromuconolactone + H2O <=> 2-Maleylacetate + Hydrofluoric acid (R08120, EC 3.1.1.45). Catalysed by carboxymethylenebutenolidase: MHEL_02400.
4-Fluoromuconolactone => 2-Maleylacetate. 4-Fluoromuconolactone + H2O <=> 2-Maleylacetate + Hydrofluoric acid (R08121, EC 3.1.1.45). Catalysed by carboxymethylenebutenolidase: MHEL_02400.
